# DNA replication - Corynebacterium argentoratense
KEGG pathway caz03030
Organism: Corynebacterium argentoratense (Prokaryotes > Bacteria > Actinomycetota > Corynebacterium)
Genes are placed on KEGG's reference pathway by orthology. The organism may not use every step.
Class: Genetic Information Processing > Replication and repair

A complex network of interacting proteins and enzymes is required for DNA replication. Generally, DNA replication follows a multistep enzymatic pathway. At the DNA replication fork, a DNA helicase (DnaB or MCM complex) precedes the DNA synthetic machinery and unwinds the duplex parental DNA in cooperation with the SSB or RPA. On the leading strand, replication occurs continuously in a 5 to 3 direction, whereas on the lagging strand, DNA replication occurs discontinuously by synthesis and joining of short Okazaki fragments. In prokaryotes, the leading strand replication apparatus consists of a DNA polymerase (pol III core), a sliding clamp (beta), and a clamp loader (gamma delta complex). The DNA primase (DnaG) is needed to form RNA primers. Normally, during replication of the lagging-strand DNA template, an RNA primer is removed either by an RNase H or by the 5 to 3 exonuclease activity of DNA pol I, and the DNA ligase joins the Okazaki fragments. In eukaryotes, three DNA polymerases (alpha, delta, and epsilon) have been identified. DNA primase forms a permanent complex with DNA polymerase alpha. PCNA and RFC function as a clamp and a clamp loader. FEN 1 and RNase H1 remove the RNA from the Okazaki fragments and DNA ligase I joins the DNA.

Genes
* CARG_00480: hypothetical protein [K02342; EC 2.7.7.7]
* CARG_03920: hypothetical protein [K02342; EC 2.7.7.7]
* CARG_04100: hypothetical protein [K02342; EC 2.7.7.7]
* CARG_06300: hypothetical protein [K02342; EC 2.7.7.7]
* CARG_06550: DNA polymerase III subunit alpha [K02337; EC 2.7.7.7]
* CARG_00455: hypothetical protein [K02343; EC 2.7.7.7]
* CARG_00780: hypothetical protein [K02341; EC 2.7.7.7]
* CARG_07420: hypothetical protein [K02340; EC 2.7.7.7]
* CARG_00005: hypothetical protein [K02338; EC 2.7.7.7]
* CARG_09485: DNA helicase [K02314; EC 5.6.2.3]
* CARG_07100: hypothetical protein [K02316; EC 2.7.7.101]
* CARG_02515: hypothetical protein [K03111]
* CARG_07705: hypothetical protein [K03111]
* CARG_09495: single-stranded DNA-binding protein [K03111]
* CARG_06955: hypothetical protein [K22316; EC 3.1.26.4, 3.1.3.73]
* CARG_06065: hypothetical protein [K03470; EC 3.1.26.4]
* CARG_04245: hypothetical protein [K02335; EC 2.7.7.7]
* CARG_03925: hypothetical protein [K01972; EC 6.5.1.2]
